Longevity regulating pathway - multiple species - Astyanax mexicanus (Mexican tetra)
KEGG pathway amex04213
Organism: Astyanax mexicanus (Mexican tetra) (Eukaryotes > Animals > Fishes > Characiformes)
The steps and any description are KEGG's general ones. This genome's genes are matched to them by orthology.
Class: Organismal Systems > Aging

Interactions and regulation (reference wiring, genes placed by orthology)
- insb/ins/103041971 [INS] activates insrb/insra.
- insrb/insra activates irs1 group (irs1, irs4b, irs4a, irs2a, irs2b, si:ch73-335l21.1).
- irs1 group activates pik3cb group (pik3cb, pik3ca, pik3cd, pik3r3b, pik3r3a, pik3r1, zgc:158659, 111190801 [PIK3R1_2_3]).
- pik3cb group activates Phosphatidylinositol-3,4,5-trisphosphate.
- Phosphatidylinositol-3,4,5-trisphosphate activates akt2 group (akt2, akt3a, akt3b, akt1, 103026930 [AKT]).
- akt2 group activates adcy1a group (adcy1a, adcy1b, adcy2a, adcy2b, adcy3a, adcy5, adcy6a, adcy6b, adcy7, adcy8, 103034748 [ADCY3], 103031621 [ADCY4], si:dkey-206f10.1, si:ch211-132f19.7, 103022434 [ADCY9]).
- akt2 group inhibits foxo1a group (foxo1a, foxo1b, foxo3b, foxo3a) by phosphorylation.
- akt2 group activates mtor/rptor/akt1s1 by phosphorylation.
- akt2 group indirectly activates prkaa1 group (prkaa1, prkaa2, prkab1b, prkab2, prkab1a, prkag1, prkag3a, prkag2a, prkag2b, prkag3b).
- adcy1a group activates 3',5'-Cyclic AMP.
- 3',5'-Cyclic AMP activates prkacab group (prkacab, prkacaa, prkacba, prkacbb).
- prkacab group inhibits foxo1a group by phosphorylation.
- foxo1a group induces expression of sod2, cat and atg5.
- prkaa1 group inhibits mtor/rptor/akt1s1.
- mtor/rptor/akt1s1 activates rps6kb1b/103031203 [RPS6KB] by phosphorylation.
- igf1 activates igf1ra/igf1rb.
- igf1ra/igf1rb activates hrasa group (hrasa, hrasb, kras, nras, zgc:55558).
- hrasa group activates pik3cb group.
- insb group (insb, ins, igf1, 103041971 [INS]) activates igf1ra/igf1rb.
- igf1ra/igf1rb activates irs1/si:ch73-335l21.1 and pik3cb group.
- irs1/si:ch73-335l21.1 activates pik3cb group.
- akt2 group inhibits foxo3b/foxo3a by phosphorylation.
- akt2 group activates mtor/rptor by phosphorylation.
- foxo3b/foxo3a induces expression of sod2/sod1 and hsp70.3 group (hsp70.3, hspa8, hspa1b, hsc70, hspa8b, hsp70.1, cryabb, cryaba).
- mtor/rptor activates rps6kb1b/103031203 [RPS6KB] by phosphorylation.
- mtor/rptor inhibits eif4ebp2.
- eif4ebp2 induces expression of sod2/sod1 and hsp70.3 group.
- sirt1 activates foxo1a group.
- prkaa1 group inhibits mtor/rptor.
- hdac1/103028934 [HDAC1_2] indirectly inhibits sirt1.
- insrb/insra activates irs1/si:ch73-335l21.1 and pik3ca group (pik3cb, pik3ca, pik3cd, zgc:158659).
- irs1/si:ch73-335l21.1 activates pik3ca group.
- pik3ca group activates Phosphatidylinositol-3,4,5-trisphosphate.
- rps6kb1b/103031203 [RPS6KB] inhibits foxa/foxa2/103033433 [FOXA2].
- foxa/foxa2/103033433 [FOXA2] induces expression of sod2 and cat.
- foxo3b/foxo3a induces expression of sod2 and cat.
- sirt1 activates foxo3b/foxo3a.

Genes
- pik3cb (103022173): phosphatidylinositol 4,5-bisphosphate 3-kinase catalytic subunit beta isoform [K00922; EC 2.7.1.153]
- zgc:158659 (103032909): phosphatidylinositol 4,5-bisphosphate 3-kinase catalytic subunit alpha isoform [K00922; EC 2.7.1.153]
- pik3ca (103041606): phosphatidylinositol 4,5-bisphosphate 3-kinase catalytic subunit alpha isoform [K00922; EC 2.7.1.153]
- pik3cd (103045036): phosphatidylinositol 4,5-bisphosphate 3-kinase catalytic subunit delta isoform [K00922; EC 2.7.1.153]
- pik3r3b (103029972): phosphoinositide-3-kinase, regulatory subunit 3b (gamma) isoform X1 [K02649]
- pik3r3a (103035767): phosphatidylinositol 3-kinase regulatory subunit gamma-like [K02649]
- pik3r1 (103046618): phosphatidylinositol 3-kinase regulatory subunit alpha isoform X1 [K02649]
- 111190801: LOW QUALITY PROTEIN: phosphatidylinositol 3-kinase regulatory subunit gamma-like [K02649]
- hrasa (103021516): HRas proto-oncogene, GTPase a [K02833]
- hrasb (103040103): HRas proto-oncogene, GTPase b [K02833]
- hsp70.3 (103039436): heat shock cognate 70-kd protein, tandem duplicate 3 [K03283]
- hspa8 (103043364): heat shock cognate 71 kDa protein [K03283]
- hspa1b (103043955): heat shock 70 kDa protein-like [K03283]
- hsc70 (103045816): heat shock cognate 71 kDa protein [K03283]
- hspa8b (103047344): heat shock protein family A (Hsp70) member 8b [K03283]
- hsp70.1 (111193176): heat shock cognate 70-kd protein, tandem duplicate 1 isoform X2 [K03283]
- clpb (103027699): ATP-dependent Clp protease ATP-binding subunit ClpB [K03695]
- cat (103032916): catalase [K03781; EC 1.11.1.6]
- prkacab (103023241): cAMP-dependent protein kinase catalytic subunit alpha [K04345; EC 2.7.11.11]
- prkacaa (103024963): protein kinase, cAMP-dependent, catalytic, alpha, genome duplicate a isoform X1 [K04345; EC 2.7.11.11]
- prkacba (103029308): protein kinase, cAMP-dependent, catalytic, beta a isoform X1 [K04345; EC 2.7.11.11]
- prkacbb (103034112): protein kinase, cAMP-dependent, catalytic, beta b [K04345; EC 2.7.11.11]
- akt2 (103023390): RAC-beta serine/threonine-protein kinase [K04456; EC 2.7.11.1]
- akt3a (103024575): RAC-gamma serine/threonine-protein kinase [K04456; EC 2.7.11.1]
- 103026930: RAC serine/threonine-protein kinase [K04456; EC 2.7.11.1]
- akt3b (103040186): RAC-gamma serine/threonine-protein kinase [K04456; EC 2.7.11.1]
- akt1 (103040659): RAC-alpha serine/threonine-protein kinase [K04456; EC 2.7.11.1]
- insb (103028544): preproinsulin b [K04526]
- ins (103030099): insulin [K04526]
- 103041971: insulin [K04526]
- insrb (103034736): insulin receptor b [K04527; EC 2.7.10.1]
- insra (103039445): insulin receptor a [K04527; EC 2.7.10.1]
- sod2 (103037995): superoxide dismutase, Fe-Mn family [K04564; EC 1.15.1.1]
- sod1 (103036754): superoxide dismutase, Cu-Zn family [K04565; EC 1.15.1.1]
- 103031203: ribosomal protein S6 kinase beta-2 [K04688; EC 2.7.11.1]
- rps6kb1b (103035647): ribosomal protein S6 kinase beta-1 isoform X1 [K04688; EC 2.7.11.1]
- igf1ra (103037538): insulin-like growth factor 1a receptor [K05087; EC 2.7.10.1]
- igf1rb (103045439): insulin-like growth factor 1b receptor [K05087; EC 2.7.10.1]
- igf1 (103036238): insulin-like growth factor I [K05459]
- 103028934: histone deacetylase 1/2 [K06067; EC 3.5.1.98]
- hdac1 (103046670): histone deacetylase 1 isoform X1 [K06067; EC 3.5.1.98]
- irs4b (103025363): insulin receptor substrate 2 [K07187]
- irs4a (103025582): insulin receptor substrate 2 [K07187]
- irs2a (103030138): insulin receptor substrate 2 [K07187]
- irs2b (103034135): insulin receptor substrate 2 [K07187]
- prkaa1 (103022500): 5'-AMP-activated protein kinase catalytic subunit alpha-1 [K07198; EC 2.7.11.31]
- prkaa2 (103028619): 5'-AMP-activated protein kinase catalytic subunit alpha-2 [K07198; EC 2.7.11.31]
- prkab1b (103026611): 5'-AMP-activated protein kinase subunit beta-1b [K07199]
- prkab2 (103047649): 5'-AMP-activated protein kinase subunit beta-2 [K07199]
- prkab1a (111195052): 5'-AMP-activated protein kinase subunit beta-1a [K07199]
- prkag1 (103027407): 5'-AMP-activated protein kinase, regulatory gamma subunit [K07200]
- prkag3a (103034078): 5'-AMP-activated protein kinase subunit gamma-1 isoform X2 [K07200]
- prkag2a (103037552): 5'-AMP-activated protein kinase subunit gamma-2a isoform X1 [K07200]
- prkag2b (103041568): 5'-AMP-activated protein kinase subunit gamma-1 isoform X3 [K07200]
- prkag3b (103046384): 5'-AMP-activated protein kinase subunit gamma-3b isoform X1 [K07200]
- foxo1a (103032706): forkhead box protein O1-A [K07201]
- foxo1b (103046520): forkhead box protein O1-B [K07201]
- mtor (103042377): serine/threonine-protein kinase mTOR [K07203; EC 2.7.11.1]
- rptor (103025211): regulatory-associated protein of mTOR isoform X1 [K07204]
- zgc:55558 (103023536): GTPase KRas [K07827]
- kras (103038241): GTPase KRas isoform X1 [K07827]
- nras (103039914): GTPase NRas [K07828]
- foxa (103028902): forkhead box protein A2, hepatocyte nuclear factor 3-beta [K08035]
- 103033433: forkhead box protein A2, hepatocyte nuclear factor 3-beta [K08035]
- foxa2 (125781110): forkhead box protein A2, hepatocyte nuclear factor 3-beta [K08035]
- adcy1a (103026793): adenylate cyclase type 1 [K08041; EC 4.6.1.1]
- adcy1b (103044091): adenylate cyclase type 1b [K08041; EC 4.6.1.1]
- adcy2a (103036916): adenylate cyclase type 2 isoform X1 [K08042; EC 4.6.1.1]
- adcy2b (103043428): adenylate cyclase type 2b [K08042; EC 4.6.1.1]
- adcy3a (103027936): adenylate cyclase type 3 isoform X1 [K08043; EC 4.6.1.1]
- 103034748: adenylate cyclase type 3 [K08043; EC 4.6.1.1]
- 103031621: adenylate cyclase type 4 [K08044; EC 4.6.1.1]
- adcy5 (103026414): adenylate cyclase type 5 isoform X1 [K08045; EC 4.6.1.1]
- adcy6a (103041051): adenylate cyclase type 6 [K08046; EC 4.6.1.1]
- adcy6b (103042747): adenylate cyclase type 6 [K08046; EC 4.6.1.1]
- adcy7 (103025161): adenylate cyclase type 7 isoform X1 [K08047; EC 4.6.1.1]
- si:dkey-206f10.1 (103023616): adenylate cyclase type 8 isoform X3 [K08048; EC 4.6.1.1]
- adcy8 (103024991): adenylate cyclase type 8 isoform X1 [K08048; EC 4.6.1.1]
- si:ch211-132f19.7 (103031589): adenylate cyclase type 8 [K08048; EC 4.6.1.1]
- 103022434: adenylate cyclase type 9 [K08049; EC 4.6.1.1]
- atg5 (103047871): autophagy protein 5 isoform X1 [K08339]
- foxo3b (103022904): forkhead box protein O3B [K09408]
- foxo3a (103026113): forkhead box protein O3a [K09408]
- cryabb (103028220): crystallin, alpha B, b [K09542]
- cryaba (103031212): crystallin, alpha B [K09542]
- sirt1 (103031674): NAD-dependent protein deacetylase sirtuin-1 [K11411; EC 2.3.1.286]
- irs1 (103025632): insulin receptor substrate 1 isoform X2 [K16172]
- si:ch73-335l21.1 (103042975): insulin receptor substrate 1-B-like [K16172]
- akt1s1 (111193360): proline-rich AKT1 substrate 1 [K16184]
- eif4ebp2 (103025284): eukaryotic translation initiation factor 4E-binding protein 2 [K18644]
